Glycolysis in Aliidiomarina taiwanensis

Class: Carbohydrate degradation. Proteins placed by automatic annotation (unreviewed entries).

Sub-pathway: D-glyceraldehyde 3-phosphate and glycerone phosphate from D-glucose
Step 2 of 4: glucose-6-phosphate isomerase (EC 5.3.1.9). Genes: pgi (CWE15_11940, A0A432WR06)
  alpha-D-glucose 6-phosphate = beta-D-fructose 6-phosphate [RHEA:11816]
Step 3 of 4: 6-phosphofructokinase (EC 2.7.1.11). Genes: CWE15_09935 (A0A432WZ65)
  beta-D-fructose 6-phosphate + ATP = beta-D-fructose 1,6-bisphosphate + ADP + H(+) [RHEA:16109]
Step 4 of 4: fructose-bisphosphate aldolase (EC 4.1.2.13). Genes: CWE15_08000 (A0A432X1N5)
  beta-D-fructose 1,6-bisphosphate = D-glyceraldehyde 3-phosphate + dihydroxyacetone phosphate [RHEA:14729]

Sub-pathway: D-glyceraldehyde 3-phosphate from glycerone phosphate
Step 1 of 1: triose-phosphate isomerase (EC 5.3.1.1). Genes: tpiA (CWE15_01325, A0A432XAU0)
  D-glyceraldehyde 3-phosphate = dihydroxyacetone phosphate [RHEA:18585]

Sub-pathway: pyruvate from D-glyceraldehyde 3-phosphate
Step 2 of 5: phosphoglycerate kinase (EC 2.7.2.3). Genes: pgk (CWE15_07995, A0A432X175)
  (2R)-3-phosphoglycerate + ATP = (2R)-3-phospho-glyceroyl phosphate + ADP [RHEA:14801]
Step 3 of 5: phosphoglycerate mutase (2,3-diphosphoglycerate-dependent) (EC 5.4.2.11); phosphoglycerate mutase (2,3-diphosphoglycerate-independent) (EC 5.4.2.12). Genes: gpmI (CWE15_04590, A0A432X7A2)
  (2R)-2-phosphoglycerate = (2R)-3-phosphoglycerate [RHEA:15901]
Step 4 of 5: phosphopyruvate hydratase (EC 4.2.1.11). Genes: eno (CWE15_03395, A0A432XA83)
  (2R)-2-phosphoglycerate = phosphoenolpyruvate + H2O [RHEA:10164]
Step 5 of 5: pyruvate kinase (EC 2.7.1.40). Genes: pyk (CWE15_02770, A0A432XAL9)
  pyruvate + ATP = phosphoenolpyruvate + ADP + H(+) [RHEA:18157]
